L-methionine biosynthesis via salvage pathway in Parathermosynechococcus lividus PCC 6715

Class: Amino-acid biosynthesis. Proteins placed by automatic annotation (unreviewed entries).

Sub-pathway: S-methyl-5-thio-alpha-D-ribose 1-phosphate from S-methyl-5'-thioadenosine (phosphorylase route)
Step 1 of 1: S-methyl-5'-thioadenosine phosphorylase (EC 2.4.2.28). Genes: mtnP (BRW62_09225, A0A2D2Q314)
  S-methyl-5'-thioadenosine + phosphate = 5-(methylsulfanyl)-alpha-D-ribose 1-phosphate + adenine [RHEA:11852]

Sub-pathway: L-methionine from S-methyl-5-thio-alpha-D-ribose 1-phosphate
Step 1 of 6: S-methyl-5-thioribose-1-phosphate isomerase (EC 5.3.1.23). Genes: mtnA (BRW62_06995, A0A2D2Q1X9)
  5-(methylsulfanyl)-alpha-D-ribose 1-phosphate = 5-(methylsulfanyl)-D-ribulose 1-phosphate [RHEA:19989]
